Valine, leucine, and isoleucine metabolism in Loktanella rosea DSM 29591
Subsystem of EMBL GEMs Loktanella rosea DSM 29591, a genome-scale metabolic model of Loktanella rosea DSM 29591. It holds 16 reactions and 17 genes.
The model file names no subsystems; reactions are grouped by the subsystem or pathway that their identifiers have in BiGG, VMH, KEGG or MetaCyc, so a group may be only a fragment of its pathway.

- H+ + 2 Pyruvate -> (S)-2-Acetolactate + CO2 in the cytosol. Acetolactate synthase (EC 2.2.1.6), encoded by WP_076659288.1 or (WP_055293008.1 and WP_076658608.1).
- (R)-2,3-Dihydroxy-3-methylbutanoate + NADP+ <-> (S)-2-Acetolactate + H+ + NADPH in the cytosol. Ketol-acid reductoisomerase (2,3-dihydroxy-3-methylbutanoate) (EC 1.1.1.86), encoded by WP_055292133.1.
- (R)-2,3-Dihydroxy-3-methylbutanoate -> 3-Methyl-2-oxobutanoate + H2O in the cytosol. Dihydroxy-acid dehydratase (2,3-dihydroxy-3-methylbutanoate) (EC 4.2.1.9), encoded by WP_076659620.1 or WP_076660522.1.
- 3-Methyl-2-oxobutanoate + Acetyl-CoA + H2O -> 3-Carboxy-3-hydroxy-4-methylpentanoate + CoA + H+ in the cytosol. 2-isopropylmalate synthase (EC 2.3.3.13), encoded by WP_076657898.1 or WP_076658261.1.
- 2-Isopropylmaleate + H2O <-> 3-Carboxy-3-hydroxy-4-methylpentanoate in the cytosol. 2-isopropylmalate hydratase (EC 4.2.1.33), encoded by WP_076659379.1 or (WP_076659378.1 and WP_076659379.1).
- 2-Oxoglutarate + L-Valine <-> 3-Methyl-2-oxobutanoate + L-Glutamate in the cytosol. Valine transaminase (EC 2.6.1.6), encoded by WP_076660364.1 or WP_076660685.1.
- 2-Oxoglutarate + L-Isoleucine <-> (S)-3-Methyl-2-oxopentanoate + L-Glutamate in the cytosol. Isoleucine transaminase (EC 2.6.1.42), encoded by WP_076660685.1.
- 2-Oxoglutarate + L-Leucine <-> 4-Methyl-2-oxopentanoate + L-Glutamate in the cytosol. Leucine transaminase (EC 2.6.1.67), encoded by WP_076660364.1.
- 4-Methyl-2-oxopentanoate + L-Glutamate -> 2-Oxoglutarate + L-Leucine in the cytosol. Leucine transaminase (irreversible) (EC 2.6.1.67), encoded by WP_076659473.1 or WP_076660685.1.
- 3-Carboxy-2-hydroxy-4-methylpentanoate + NAD+ -> 3-Carboxy-4-methyl-2-oxopentanoate + H+ + NADH in the cytosol. 3-isopropylmalate dehydrogenase (EC 1.1.1.85), encoded by WP_076659376.1.
- 3-Carboxy-4-methyl-2-oxopentanoate + H+ -> 4-Methyl-2-oxopentanoate + CO2 in the cytosol. 2-Oxo-4-methyl-3-carboxypentanoate decarboxylation (EC 1.1.1.85), spontaneous (no gene).
- 3-Carboxy-2-hydroxy-4-methylpentanoate <-> 2-Isopropylmaleate + H2O in the cytosol. 3-isopropylmalate dehydratase (EC 4.2.1.33), encoded by WP_076659379.1 or (WP_076659378.1 and WP_076659379.1).
- L-Threonine -> 2-Oxobutanoate + Ammonium in the cytosol. L-threonine deaminase (EC 4.3.1.19), encoded by WP_076658674.1 or WP_076660907.1 or WP_084190753.1.
- 2-Oxobutanoate + H+ + Pyruvate -> (S)-2-Aceto-2-hydroxybutanoate + CO2 in the cytosol. 2-aceto-2-hydroxybutanoate synthase (EC 2.2.1.6), encoded by WP_055293008.1 and WP_076658608.1.
- (S)-2-Aceto-2-hydroxybutanoate + H+ + NADPH <-> (R)-2,3-Dihydroxy-3-methylpentanoate + NADP+ in the cytosol. Ketol-acid reductoisomerase (2-Acetolactate) (EC 1.1.1.86), encoded by WP_055292133.1.
- (R)-2,3-Dihydroxy-3-methylpentanoate -> (S)-3-Methyl-2-oxopentanoate + H2O in the cytosol. Dihydroxy-acid dehydratase (2,3-dihydroxy-3-methylpentanoate) (EC 4.2.1.9), encoded by WP_076659620.1 or WP_076660522.1.

Genes: WP_055293008.1, WP_076658608.1, WP_076659288.1, WP_076659620.1, WP_076660522.1, WP_076660685.1, WP_076659376.1, WP_076659379.1, WP_076659378.1, WP_076657898.1, WP_076658261.1, WP_055292133.1, WP_076660364.1, WP_076659473.1, WP_076658674.1, WP_076660907.1, WP_084190753.1